# Biosynthesis of siderophore group nonribosomal peptides - Streptomyces okerensis
KEGG pathway soke01053
Organism: Streptomyces okerensis (Prokaryotes > Bacteria > Actinomycetota > Streptomyces)
Genes are placed on KEGG's reference pathway by orthology. The organism may not use every step.
Only part of this genome's gene assignments is listed here.
Class: Metabolism > Metabolism of terpenoids and polyketides

Reactions:
  2,3-Dihydroxybenzoate => Enterochelin. 6 ATP + 3 2,3-Dihydroxybenzoate + 3 L-Serine <=> Enterochelin + 6 AMP + 6 Diphosphate (R07644, EC 6.3.2.14). Catalysed by enterobactin synthetase component D / holo-[acyl-carrier protein] synthase: ACE1N8_30920.
